Target: Bysl
Organism: Mus musculus (translated from human by orthology)
Identifier: O54825
Protein name: Bystin

Regulation collected from pathway and interaction resources:
- Map3k14 (Mitogen-activated protein kinase kinase kinase 14) acts on Bysl [PhosphoPoint, SPIKE; PMID 14743216, 17145710]
- Ar (Androgen receptor) regulates transcription of Bysl [HTRIdb; PMID 20610535]
- Binding partners, no direction known: Bend7 [HuRI, InnateDB, IntAct; PMID 25416956, 32296183]; Cep70 [HuRI, InnateDB, IntAct; PMID 25416956, 32296183]; Coil [HPRD, HuRI, InnateDB, IntAct, SPIKE; PMID 16713569, 25416956, 27107012, 32296183]; Ddx17 [HuRI, InnateDB, IntAct; PMID 25416956, 32296183]; Emd [HuRI, InnateDB, IntAct; PMID 25416956, 32296183]; Fxr2 [HuRI, IntAct; PMID 25416956, 32296183]; Gmcl1 [HuRI, InnateDB, IntAct; PMID 25416956, 27107012, 32296183]; Golga2 [InnateDB, IntAct; PMID 25416956, 32296183]; Hmbox1 [HuRI, InnateDB, IntAct; PMID 25416956, 32296183]; Ikzf1 [HuRI, InnateDB; PMID 25416956]; Kifc3 [HuRI, IntAct; PMID 30886144, 32296183]; Krt40 [HuRI, InnateDB, IntAct; PMID 25416956, 32296183]; Krt8 [HPRD, SPIKE; PMID 9560222, 16713569]; L3mbtl3 [HuRI, InnateDB; PMID 25416956]; Ldoc1 [HuRI, IntAct; PMID 31515488, 32296183]; Lonrf1 [InnateDB, IntAct; PMID 25416956, 32296183]; Ltv1 [HINT, HuRI, InnateDB, IntAct; PMID 29875412, 33961781, 35271311, 36321656, 25416956, 32296183]; Lzts2 [HuRI, InnateDB, IntAct; PMID 25416956, 32296183]; Mid1 [InnateDB, IntAct; PMID 25416956, 31515488]; Mid2 [HuRI, InnateDB, IntAct; PMID 25416956, 32296183]; Mtus2 [HuRI, InnateDB; PMID 25416956]; Necab2 [HuRI, InnateDB, IntAct; PMID 25416956, 32296183]; Phc2 [InnateDB, IntAct; PMID 25416956, 21516116]; Pnma2 [HuRI, InnateDB, IntAct; PMID 25416956, 31515488, 32296183]; Rack1 [HINT, HuRI, IntAct; PMID 35271311, 32296183]; Smn1 [HuRI, InnateDB, IntAct; PMID 25416956, 32296183]; Stx11 [HuRI, InnateDB, IntAct; PMID 25416956, 32296183]; Tekt1 [InnateDB, IntAct; PMID 25416956, 30886144]; Thap1 [HuRI, InnateDB, IntAct; PMID 25416956, 32296183]; Tle5 [HuRI, InnateDB, IntAct; PMID 25416956, 27107012, 32296183]
- Binding partners, no direction known: Tnip1 [HuRI, InnateDB, IntAct; PMID 25416956, 32296183]; Traf4 [HuRI, InnateDB, IntAct; PMID 25416956, 21516116, 32296183]; Trim27 [HuRI, InnateDB, IntAct; PMID 25416956, 32296183]; Trim37 [HPRD, HuRI, InnateDB, IntAct, SPIKE; PMID 16189514, 25416956, 32296183, 16713569]; Trim54 [HuRI, InnateDB, IntAct; PMID 25416956, 32296183]; Trip6 [InnateDB, IntAct; PMID 25416956, 21516116]; Vps37b [HuRI, InnateDB, IntAct; PMID 25416956, 32296183]; Zbtb14 [HuRI, IntAct; PMID 25416956, 32296183]; Zbtb8a [HuRI, InnateDB, IntAct; PMID 25416956, 32296183]